iTO977_v1.00_raven (YeastsModels): Glutathione metabolism
Organism: Saccharomyces cerevisiae S288C
7 reactions.

reaction | equation | compartment | EC | gene rule | PMID
5-oxo-L-proline amidohydrolase (ATP-hydrolysing) | ATP + 5-oxoproline <=> L-glutamate + phosphate | cytoplasm | 3.5.2.9 | - | -
Glutamate--cysteine ligase | ATP + L-cysteine + L-glutamate => ADP + gamma-L-glutamyl-L-cysteine + phosphate | cytoplasm | 6.3.2.2 | - | -
Glutathione synthetase | ATP + gamma-L-glutamyl-L-cysteine + glycine => ADP + glutathione + phosphate | cytoplasm | 6.3.2.3 | - | -
Gamma-glutamyltransferase | L-alanine + glutathione => L-cysteinylglycine + R-S-alanylglycine | cytoplasm | 2.3.2.2 | - | -
L-cysteinylglycine dipeptidase | L-cysteinylglycine <=> L-cysteine + glycine | cytoplasm | - | - | -
Glutathione peroxidase 1 | 2 glutathione + hydrogen peroxide <=> oxidized glutathione | cytoplasm | 1.11.1.9 | - | -
Glutathione reductase | NADPH + oxidized glutathione => NADP(+) + 2 glutathione | cytoplasm | 1.8.1.7 | - | -